TRNA-queuosine biosynthesis in Candidatus Nucleicultrix amoebiphila FS5

Class: tRNA modification. Proteins placed by automatic annotation (unreviewed entries).

Member: tRNA-guanosine(34) preQ1 transglycosylase (EC 2.4.2.29). Genes: tgt (GQ61_01720, A0A1W6N307)
  7-aminomethyl-7-carbaguanine + guanosine(34) in tRNA = 7-aminomethyl-7-carbaguanosine(34) in tRNA + guanine [RHEA:24104]
